AGORA2 Eggerthella lenta AB12n2: Peptide metabolism
Organism: Eggerthella lenta AB12n2
18 reactions and 8 genes.

reaction | equation | compartment | EC | gene rule | PMID
Hydrolysis of L-alanyl-L-aspartate | L-alanyl-L-aspartate + Water <-> L-alanine + L-aspartate | cytosol | 3.4.11.23 | (Eggerthella_lenta_AB12n2.CDS.208_CDS or Eggerthella_lenta_AB12n2.CDS.208 or Eggerthella_lenta_AB12n2.CDS.1235 or Eggerthella_lenta_AB12n2.CDS.1235_CDS) or (Eggerthella_lenta_AB12n2.CDS.2842_CDS or Eggerthella_lenta_AB12n2.CDS.2842 or Eggerthella_lenta_AB12n2.CDS.13_CDS or Eggerthella_lenta_AB12n2.CDS.13) | -
Hydrolysis of L-alanyl-L-glutamine | L-alanyl-L-glutamine + Water <-> L-alanine + L-glutamine | cytosol | 3.4.11.23 | (Eggerthella_lenta_AB12n2.CDS.208_CDS or Eggerthella_lenta_AB12n2.CDS.208 or Eggerthella_lenta_AB12n2.CDS.1235 or Eggerthella_lenta_AB12n2.CDS.1235_CDS) or (Eggerthella_lenta_AB12n2.CDS.2842_CDS or Eggerthella_lenta_AB12n2.CDS.2842 or Eggerthella_lenta_AB12n2.CDS.13_CDS or Eggerthella_lenta_AB12n2.CDS.13) | -
Hydrolysis of L-alanyl-L-glutamate | L-alanyl-L-glutamate + Water <-> L-alanine + L-glutamate | cytosol | 3.4.11.23 | (Eggerthella_lenta_AB12n2.CDS.208 or Eggerthella_lenta_AB12n2.CDS.208_CDS or Eggerthella_lenta_AB12n2.CDS.1235_CDS or Eggerthella_lenta_AB12n2.CDS.1235) or (Eggerthella_lenta_AB12n2.CDS.13 or Eggerthella_lenta_AB12n2.CDS.2842 or Eggerthella_lenta_AB12n2.CDS.13_CDS or Eggerthella_lenta_AB12n2.CDS.2842_CDS) | -
Hydrolysis of L-alanylglycine | L-alanylglycine + Water <-> L-alanine + Glycine | cytosol | 3.4.11.23 | (Eggerthella_lenta_AB12n2.CDS.208_CDS or Eggerthella_lenta_AB12n2.CDS.208 or Eggerthella_lenta_AB12n2.CDS.1235 or Eggerthella_lenta_AB12n2.CDS.1235_CDS) or (Eggerthella_lenta_AB12n2.CDS.2842_CDS or Eggerthella_lenta_AB12n2.CDS.13_CDS or Eggerthella_lenta_AB12n2.CDS.2842 or Eggerthella_lenta_AB12n2.CDS.13) | -
Hydrolysis of L-alanyl-L-histidine | L-alanyl-L-histidine + Water <-> L-alanine + L-histidine | cytosol | 3.4.11.23 | (Eggerthella_lenta_AB12n2.CDS.1235 or Eggerthella_lenta_AB12n2.CDS.1235_CDS or Eggerthella_lenta_AB12n2.CDS.208_CDS or Eggerthella_lenta_AB12n2.CDS.208) or (Eggerthella_lenta_AB12n2.CDS.13 or Eggerthella_lenta_AB12n2.CDS.2842 or Eggerthella_lenta_AB12n2.CDS.13_CDS or Eggerthella_lenta_AB12n2.CDS.2842_CDS) | -
Hydrolysis of L-alanyl-L-leucine | L-alanyl-L-leucine + Water <-> L-alanine + L-leucine | cytosol | 3.4.11.23 | (Eggerthella_lenta_AB12n2.CDS.1235 or Eggerthella_lenta_AB12n2.CDS.1235_CDS or Eggerthella_lenta_AB12n2.CDS.208_CDS or Eggerthella_lenta_AB12n2.CDS.208) or (Eggerthella_lenta_AB12n2.CDS.2842 or Eggerthella_lenta_AB12n2.CDS.13_CDS or Eggerthella_lenta_AB12n2.CDS.2842_CDS or Eggerthella_lenta_AB12n2.CDS.13) | -
Hydrolysis of L-alanyl-L-threonine | L-alanyl-L-threonine + Water <-> L-alanine + L-threonine | cytosol | 3.4.11.23 | (Eggerthella_lenta_AB12n2.CDS.1235_CDS or Eggerthella_lenta_AB12n2.CDS.1235 or Eggerthella_lenta_AB12n2.CDS.208 or Eggerthella_lenta_AB12n2.CDS.208_CDS) or (Eggerthella_lenta_AB12n2.CDS.13 or Eggerthella_lenta_AB12n2.CDS.2842_CDS or Eggerthella_lenta_AB12n2.CDS.2842 or Eggerthella_lenta_AB12n2.CDS.13_CDS) | -
Hydrolysis of L-methionyl-L-alanine | Water + L-methionyl-L-alanine <-> L-alanine + L-methionine | cytosol | 3.4.11.23 | (Eggerthella_lenta_AB12n2.CDS.208 or Eggerthella_lenta_AB12n2.CDS.208_CDS or Eggerthella_lenta_AB12n2.CDS.1235_CDS or Eggerthella_lenta_AB12n2.CDS.1235) or (Eggerthella_lenta_AB12n2.CDS.2842_CDS or Eggerthella_lenta_AB12n2.CDS.13_CDS or Eggerthella_lenta_AB12n2.CDS.2842 or Eggerthella_lenta_AB12n2.CDS.13) | -
Hydrolysis of Glycyl-L-methionine | Glycyl-L-methionine + Water <-> Glycine + L-methionine | cytosol | 3.4.11.23 | (Eggerthella_lenta_AB12n2.CDS.208 or Eggerthella_lenta_AB12n2.CDS.208_CDS or Eggerthella_lenta_AB12n2.CDS.1235_CDS or Eggerthella_lenta_AB12n2.CDS.1235) or (Eggerthella_lenta_AB12n2.CDS.13 or Eggerthella_lenta_AB12n2.CDS.2842_CDS or Eggerthella_lenta_AB12n2.CDS.2842 or Eggerthella_lenta_AB12n2.CDS.13_CDS) | -
Hydrolysis of Glycyl-L-asparagine | Glycyl-L-asparagine + Water <-> L-asparagine + Glycine | cytosol | 3.4.11.23 | (Eggerthella_lenta_AB12n2.CDS.208_CDS or Eggerthella_lenta_AB12n2.CDS.208 or Eggerthella_lenta_AB12n2.CDS.1235 or Eggerthella_lenta_AB12n2.CDS.1235_CDS) or (Eggerthella_lenta_AB12n2.CDS.13_CDS or Eggerthella_lenta_AB12n2.CDS.2842 or Eggerthella_lenta_AB12n2.CDS.2842_CDS or Eggerthella_lenta_AB12n2.CDS.13) | -
Hydrolysis of Glycyl-L-aspartate | Glycyl-L-aspartate + Water <-> L-aspartate + Glycine | cytosol | 3.4.11.23 | (Eggerthella_lenta_AB12n2.CDS.1235 or Eggerthella_lenta_AB12n2.CDS.1235_CDS or Eggerthella_lenta_AB12n2.CDS.208_CDS or Eggerthella_lenta_AB12n2.CDS.208) or (Eggerthella_lenta_AB12n2.CDS.13_CDS or Eggerthella_lenta_AB12n2.CDS.2842 or Eggerthella_lenta_AB12n2.CDS.2842_CDS or Eggerthella_lenta_AB12n2.CDS.13) | -
Hydrolysis of Glycyl-L-glutamine | Glycyl-L-glutamine + Water <-> L-glutamine + Glycine | cytosol | 3.4.11.23 | (Eggerthella_lenta_AB12n2.CDS.1235 or Eggerthella_lenta_AB12n2.CDS.1235_CDS or Eggerthella_lenta_AB12n2.CDS.208_CDS or Eggerthella_lenta_AB12n2.CDS.208) or (Eggerthella_lenta_AB12n2.CDS.13 or Eggerthella_lenta_AB12n2.CDS.2842 or Eggerthella_lenta_AB12n2.CDS.13_CDS or Eggerthella_lenta_AB12n2.CDS.2842_CDS) | -
Hydrolysis of Glycyl-L-glutamate | Glycyl-L-glutamate + Water <-> L-glutamate + Glycine | cytosol | 3.4.11.23 | (Eggerthella_lenta_AB12n2.CDS.208 or Eggerthella_lenta_AB12n2.CDS.208_CDS or Eggerthella_lenta_AB12n2.CDS.1235_CDS or Eggerthella_lenta_AB12n2.CDS.1235) or (Eggerthella_lenta_AB12n2.CDS.13 or Eggerthella_lenta_AB12n2.CDS.2842 or Eggerthella_lenta_AB12n2.CDS.13_CDS or Eggerthella_lenta_AB12n2.CDS.2842_CDS) | -
Hydrolysis of Glycylleucine | Glycylleucine + Water <-> Glycine + L-leucine | cytosol | 3.4.11.2 | (Eggerthella_lenta_AB12n2.CDS.208 or Eggerthella_lenta_AB12n2.CDS.208_CDS or Eggerthella_lenta_AB12n2.CDS.1235_CDS or Eggerthella_lenta_AB12n2.CDS.1235) or (Eggerthella_lenta_AB12n2.CDS.13 or Eggerthella_lenta_AB12n2.CDS.2842 or Eggerthella_lenta_AB12n2.CDS.13_CDS or Eggerthella_lenta_AB12n2.CDS.2842_CDS) | -
Hydrolysis of Glycylphenylalanine | Glycylphenylalanine + Water <-> Glycine + L-phenylalanine | cytosol | 3.4.11.2 | (Eggerthella_lenta_AB12n2.CDS.1235 or Eggerthella_lenta_AB12n2.CDS.1235_CDS or Eggerthella_lenta_AB12n2.CDS.208_CDS or Eggerthella_lenta_AB12n2.CDS.208) or (Eggerthella_lenta_AB12n2.CDS.13 or Eggerthella_lenta_AB12n2.CDS.2842_CDS or Eggerthella_lenta_AB12n2.CDS.2842 or Eggerthella_lenta_AB12n2.CDS.13_CDS) | -
Hydrolysis of Prolylglycine | Glycylproline + Water <-> Glycine + L-proline | cytosol | 3.4.13.18 | (Eggerthella_lenta_AB12n2.CDS.1235 or Eggerthella_lenta_AB12n2.CDS.1235_CDS or Eggerthella_lenta_AB12n2.CDS.208_CDS or Eggerthella_lenta_AB12n2.CDS.208) or (Eggerthella_lenta_AB12n2.CDS.13 or Eggerthella_lenta_AB12n2.CDS.2842 or Eggerthella_lenta_AB12n2.CDS.13_CDS or Eggerthella_lenta_AB12n2.CDS.2842_CDS) | -
Hydrolysis of Glycyl-L-tyrosine | Glycyl-L-tyrosine + Water <-> Glycine + L-tyrosine | cytosol | 3.4.11.23 | (Eggerthella_lenta_AB12n2.CDS.208 or Eggerthella_lenta_AB12n2.CDS.208_CDS or Eggerthella_lenta_AB12n2.CDS.1235_CDS or Eggerthella_lenta_AB12n2.CDS.1235) or (Eggerthella_lenta_AB12n2.CDS.13_CDS or Eggerthella_lenta_AB12n2.CDS.2842 or Eggerthella_lenta_AB12n2.CDS.2842_CDS or Eggerthella_lenta_AB12n2.CDS.13) | -
Gly-Cys aminopeptidase | Gly-Cys + Water -> L-cysteine + Glycine | cytosol | - | (Eggerthella_lenta_AB12n2.CDS.208 or Eggerthella_lenta_AB12n2.CDS.208_CDS or Eggerthella_lenta_AB12n2.CDS.1235_CDS or Eggerthella_lenta_AB12n2.CDS.1235) or (Eggerthella_lenta_AB12n2.CDS.2842_CDS or Eggerthella_lenta_AB12n2.CDS.2842 or Eggerthella_lenta_AB12n2.CDS.13_CDS or Eggerthella_lenta_AB12n2.CDS.13) | -

Genes: Eggerthella_lenta_AB12n2.CDS.208_CDS, Eggerthella_lenta_AB12n2.CDS.208, Eggerthella_lenta_AB12n2.CDS.1235, Eggerthella_lenta_AB12n2.CDS.1235_CDS, Eggerthella_lenta_AB12n2.CDS.2842_CDS, Eggerthella_lenta_AB12n2.CDS.2842, Eggerthella_lenta_AB12n2.CDS.13_CDS, Eggerthella_lenta_AB12n2.CDS.13